Pyridoxine 5'-phosphate biosynthesis in Paraburkholderia polaris

Class: Cofactor biosynthesis. Proteins placed by automatic annotation (unreviewed entries).

Sub-pathway: pyridoxine 5'-phosphate from D-erythrose 4-phosphate
Step 3 of 5: phosphoserine transaminase (EC 2.6.1.52). Genes: serC (HHL24_19025, A0A848ICK6), serC (HHL24_21245, A0A848IFP3)
  O-phospho-L-serine + 2-oxoglutarate = 3-phosphooxypyruvate + L-glutamate [RHEA:14329]
  4-(phosphooxy)-L-threonine + 2-oxoglutarate = (R)-3-hydroxy-2-oxo-4-phosphooxybutanoate + L-glutamate [RHEA:16573]
Step 4 of 5: 4-hydroxythreonine-4-phosphate dehydrogenase (EC 1.1.1.262). Genes: pdxA (HHL24_37135, A0A848INY7)
  4-(phosphooxy)-L-threonine + NAD(+) = 3-amino-2-oxopropyl phosphate + CO2 + NADH [RHEA:32275]
Step 5 of 5: pyridoxine 5'-phosphate synthase (EC 2.6.99.2). Genes: pdxJ (HHL24_12185, A0A848IF00)
  3-amino-2-oxopropyl phosphate + 1-deoxy-D-xylulose 5-phosphate = pyridoxine 5'-phosphate + phosphate + 2 H2O + H(+) [RHEA:15265]
